Cobalamine/B12 biosynthesis in Croceicoccus marinus E4A9

Genome GCF_001661675.2 (Alphaproteobacteria); 11 of 24 orthologous groups present.

- CysG, Uroporphyrinogen-III C-methyltransferase (COG0007; EC 2.1.1.107): A9D14_RS07245 (WP_066844639.1, 267 aa), A9D14_RS08775 (WP_066845391.1, 259 aa), A9D14_RS09055 (WP_232468484.1, 259 aa)
  uroporphyrinogen III + 2 S-adenosyl-L-methionine = precorrin-2 + 2 S-adenosyl-L-homocysteine + H(+)
- CobB, Cobyrinic acid a,c-diamide synthase (COG1797; EC 6.3.5.9;EC6.3.5.11): A9D14_RS15260 (WP_066849839.1, 430 aa)
  hydrogenobyrinate + 2 L-glutamine + 2 ATP + 2 H2O = hydrogenobyrinate a,c-diamide + 2 L-glutamate + 2 ADP + 2 phosphate + 2 H(+); cob(II)yrinate + 2 L-glutamine + 2 ATP + 2 H2O = cob(II)yrinate a,c diamide + 2 L-glutamate + 2 ADP + 2 phosphate + 2 H(+)
- CobT2, Cobalamin biosynthesis cobaltochelatase CobT subunit (COG4547; EC 6.6.1.2): A9D14_RS09415 (WP_066845662.1, 607 aa)
  hydrogenobyrinate a,c-diamide + Co(2+) + ATP + H2O = cob(II)yrinate a,c diamide + ADP + phosphate + 5 H(+)
- BtuR, ATP:corrinoid adenosyltransferase (COG2109; EC 2.5.1.17): A9D14_RS15255 (WP_066849837.1, 204 aa)
  (1) 2 cob(II)alamin + reduced [electron-transfer flavoprotein] + 2 ATP = 2 adenosylcob(III)alamin + 2 triphosphate + oxidized [electron-transfer flavoprotein] + 3 H(+). (2) 2 cob(II)yrinate a,c diamide + reduced [electron-transfer flavoprotein] + 2 ATP = 2 adenosylcob(III)yrinate a,c-diamide + 2 triphosphate + oxidized [electron-transfer flavoprotein] + 3 H(+)
- PduO, Cob(II)alamin adenosyltransferase (COG2096; EC 2.5.1.17): A9D14_RS12540 (WP_066846991.1, 192 aa)
  (1) 2 cob(II)alamin + reduced [electron-transfer flavoprotein] + 2 ATP = 2 adenosylcob(III)alamin + 2 triphosphate + oxidized [electron-transfer flavoprotein] + 3 H(+). (2) 2 cob(II)yrinate a,c diamide + reduced [electron-transfer flavoprotein] + 2 ATP = 2 adenosylcob(III)yrinate a,c-diamide + 2 triphosphate + oxidized [electron-transfer flavoprotein] + 3 H(+)
- CobQ, Cobyric acid synthase (COG1492; EC 6.3.5.10): A9D14_RS15210 (WP_087910603.1, 484 aa)
  adenosylcob(III)yrinate a,c-diamide + 4 L-glutamine + 4 ATP + 4 H2O = adenosylcob(III)yrate + 4 L-glutamate + 4 ADP + 4 phosphate + 4 H(+)
- CbiB, Cobalamin biosynthesis protein CobD/CbiB (COG1270; EC 6.3.1.10): A9D14_RS15215 (WP_066849818.1, 317 aa)
  (1) (R)-1-aminopropan-2-yl phosphate + adenosylcob(III)yrate + ATP = adenosylcob(III)inamide phosphate + ADP + phosphate + H(+). (2) (R)-1-aminopropan-2-ol + adenosylcob(III)yrate + ATP = adenosylcob(III)inamide + ADP + phosphate + H(+)
- CobY, GTP:adenosylcobinamide-phosphate guanylyltransferase (COG2266; EC 2.7.7.62): A9D14_RS05185 (WP_066843600.1, 260 aa)
  adenosylcob(III)inamide phosphate + GTP + H(+) = adenosylcob(III)inamide-GDP + diphosphate
- CobU, Adenosyl cobinamide kinase/adenosyl cobinamide phosphate guanylyltransferase (COG2087; EC 2.7.7.62;EC 2.7.1.156): A9D14_RS15205 (WP_198302093.1, 167 aa)
  adenosylcob(III)inamide phosphate + GTP + H(+) = adenosylcob(III)inamide-GDP + diphosphate; (1) adenosylcob(III)inamide + GTP = adenosylcob(III)inamide phosphate + GDP + H(+). (2) adenosylcob(III)inamide + ATP = adenosylcob(III)inamide phosphate + ADP + H(+)
- CobS, Cobalamin synthase CobS (adenosylcobinamide-GDP ribazoletransferase) (COG0368; EC 2.7.8.26): A9D14_RS15225 (WP_066849824.1, 236 aa)
  (1) alpha-ribazole + adenosylcob(III)inamide-GDP = adenosylcob(III)alamin + GMP + H(+). (2) alpha-ribazole 5'-phosphate + adenosylcob(III)inamide-GDP = adenosylcob(III)alamin 5'-phosphate + GMP + H(+)
- CobT, NaMN:DMB phosphoribosyltransferase (COG2038; EC 2.4.2.21): A9D14_RS15235 (WP_066849830.1, 338 aa)
  5,6-dimethylbenzimidazole + nicotinate beta-D-ribonucleotide = alpha-ribazole 5'-phosphate + nicotinate + H(+)
Not found in this genome: CobF (COG2243), CobJ (COG1010), CobM (COG2875), CobK (COG2099), CobL (COG2241), CobL (COG2242), CobH (COG2082), CobN (COG1429), CbiK (COG4822), SirB (COG2138), CbiG (COG2073), CbiD (COG1903), CbiZ (COG1865)
